Organism: Krasilnikoviella flava. Proteins placed by automatic annotation (unreviewed entries).

Member: glycerol-3-phosphate dehydrogenase [NAD(P)(+)] (EC 1.1.1.94); glycerol-3-phosphate dehydrogenase (NAD(+)) (EC 1.1.1.8). Genes: gpsA (SAMN04324258_2382, A0A1T5KT70)
  sn-glycerol 3-phosphate + NAD(+) = dihydroxyacetone phosphate + NADH + H(+) [RHEA:11092]
  sn-glycerol 3-phosphate + NADP(+) = dihydroxyacetone phosphate + NADPH + H(+) [RHEA:11096]

Pathway: glycerophospholipid metabolism (membrane lipid metabolism) in Krasilnikoviella flava.
